Alanine, aspartate and glutamate metabolism in unclassified Dialister (metagenomic species pangenome msp_1375)
Subsystem of Gut microbiome atlas model msp_1375, a genome-scale metabolic model of unclassified Dialister (metagenomic species pangenome msp_1375). It holds 13 reactions.
The model file names no subsystems; reactions are grouped by the subsystem or pathway that their identifiers have in BiGG, VMH, KEGG or MetaCyc, so a group may be only a fragment of its pathway.

1. 2-Oxoglutaramate amidohydrolase, EC 3.5.1.3
   H2O + 2-Oxoglutaramate -> NH3 + 2-Oxoglutarate  (cytosol)

2. L-Glutamate:NAD+ oxidoreductase (deaminating), EC 1.4.1.2, 1.4.1.3, 1.4.1.4
   NADH + NH3 + 2-Oxoglutarate + H+ -> H2O + NAD + L-Glutamate  (cytosol)

3. L-Glutamate:ammonia ligase (ADP-forming), EC 6.3.1.2
   ATP + NH3 + L-Glutamate -> ADP + Phosphate + L-Glutamine + H+  (cytosol)

4. L-Glutamine amidohydrolase, EC 3.5.1.2, 3.5.1.38, 6.3.5.5
   H2O + L-Glutamine -> NH3 + L-Glutamate  (cytosol)

5. L-Glutamate 1-carboxy-lyase, EC 4.1.1.15, 4.1.1.19
   L-Glutamate + H+ -> CO2 + GABA  (cytosol)

6. 4-Aminobutanoate:2-oxoglutarate aminotransferase, EC 2.6.1.19
   2-Oxoglutarate + GABA <-> L-Glutamate + 4-Oxobutanoate  (cytosol)

7. L-Aspartate:2-oxoglutarate aminotransferase, EC 2.6.1.1
   2-Oxoglutarate + L-Aspartate <-> L-Glutamate + Oxaloacetate  (cytosol)

8. L-aspartate:L-glutamine amido-ligase (AMP-forming), EC 6.3.5.4
   H2O + ATP + L-Aspartate + L-Glutamine -> PPi + AMP + L-Glutamate + L-Asparagine  (cytosol)

9. L-Glutamine:D-fructose-6-phosphate aminotransferase (hexose, EC 2.6.1.16
   L-Glutamine + D-fructose-6-phosphate -> L-Glutamate + D-Glucosamine phosphate  (cytosol)

10. L-Glutamate:NADP+ oxidoreductase (deaminating), EC 1.4.1.3, 1.4.1.4
   NADPH + NH3 + 2-Oxoglutarate + H+ -> H2O + NADP + L-Glutamate  (cytosol)

11. 2-Oxosuccinamate amidohydrolase, EC 3.5.1.3
   H2O + 2-Oxosuccinamate -> NH3 + Oxaloacetate  (cytosol)

12. L-Citrulline:L-aspartate ligase (AMP-forming), EC 6.3.4.5
   ATP + L-Aspartate + Citrulline <-> PPi + AMP + L-Argininosuccinate  (cytosol)

13. N-(L-Argininosuccinate) arginie-lyase, EC 4.3.2.1
   L-Argininosuccinate -> L-Arginine + Fumarate  (cytosol)